AMP biosynthesis via salvage pathway in Shimia isoporae

Class: Purine metabolism. Proteins placed by automatic annotation (unreviewed entries).

Sub-pathway: AMP from ADP
Step 1 of 1: adenylate kinase (EC 2.7.4.3). Genes: adk (BXY66_4112, A0A4R1N1N6), adk (BXY66_1118, A0A4R1NLT0)
  AMP + ATP = 2 ADP [RHEA:12973]

Sub-pathway: AMP from adenine
Step 1 of 1: adenine phosphoribosyltransferase (EC 2.4.2.7). Genes: apt (BXY66_0989, A0A4R1NUL6)
  AMP + diphosphate = 5-phospho-alpha-D-ribose 1-diphosphate + adenine [RHEA:16609]
